A KEGG organism pathway
Organism: Brevundimonas sp. AJA228-03 (Prokaryotes > Bacteria > Alphaproteobacteria > Brevundimonas)
Derived from the reference map by orthology, which does not show that the pathway is active here.

Reaction sequence 1 (genes listed for only part of it)
1) Sulfur-carrier protein => Adenylyl-[sulfur-carrier protein]. Reaction R07459. No gene is listed for this step.
2) Adenylyl-[sulfur-carrier protein] => Thiocarboxy-[sulfur-carrier protein]. Reaction R07461. No gene is listed for this step.
3) New starting compound: Glycine => Iminoglycine. Glycine + Oxygen <=> Iminoglycine + Hydrogen peroxide (R07463, EC 1.4.3.19). Catalysed by glycine oxidase: HZ989_12270.
4) 1-Deoxy-D-xylulose 5-phosphate + Iminoglycine + Thiocarboxy-[sulfur-carrier protein] => 2-[(2R,5Z)-2-Carboxy-4-methylthiazol-5(2H)-ylidene]ethyl phosphate. 1-Deoxy-D-xylulose 5-phosphate + Iminoglycine + Thiocarboxy-[sulfur-carrier protein] <=> 2-[(2R,5Z)-2-Carboxy-4-methylthiazol-5(2H)-ylidene]ethyl phosphate + Sulfur-carrier protein + 2 H2O (R10247, EC 2.8.1.10). Catalysed by thiazole synthase: HZ989_10510.
5) 2-[(2R,5Z)-2-Carboxy-4-methylthiazol-5(2H)-ylidene]ethyl phosphate => 2-(2-Carboxy-4-methylthiazol-5-yl)ethyl phosphate. Reaction R09977. No gene is listed for this step.
6) New starting compound: Aminoimidazole ribotide => 4-Amino-2-methyl-5-(phosphooxymethyl)pyrimidine. Reaction R03472. No gene is listed for this step.
7) 4-Amino-2-methyl-5-(phosphooxymethyl)pyrimidine => 4-Amino-5-hydroxymethyl-2-methylpyrimidine diphosphate. ATP + 4-Amino-2-methyl-5-(phosphooxymethyl)pyrimidine <=> ADP + 4-Amino-5-hydroxymethyl-2-methylpyrimidine diphosphate (R04509, EC 2.7.4.7). Catalysed by hydroxymethylpyrimidine/phosphomethylpyrimidine kinase: thiD (HZ989_14655).
8) 4-Amino-5-hydroxymethyl-2-methylpyrimidine diphosphate + 2-(2-Carboxy-4-methylthiazol-5-yl)ethyl phosphate => Thiamin monophosphate. 4-Amino-5-hydroxymethyl-2-methylpyrimidine diphosphate + 2-(2-Carboxy-4-methylthiazol-5-yl)ethyl phosphate <=> Thiamin monophosphate + Diphosphate + CO2 (R10712, EC 2.5.1.3). Catalysed by thiamine-phosphate pyrophosphorylase: HZ989_02400, HZ989_12470.
9) Thiamin monophosphate => Thiamin diphosphate. ATP + Thiamin monophosphate <=> ADP + Thiamin diphosphate (R00617, EC 2.7.4.16). Catalysed by thiamine-monophosphate kinase: thiL (HZ989_09605).

Reaction sequence 2 (genes listed for only part of it)
1) 5-(2-Hydroxyethyl)-4-methylthiazole => 4-Methyl-5-(2-phosphooxyethyl)thiazole. Reaction R04448. No gene is listed for this step.
2) New starting compound: 4-Amino-5-hydroxymethyl-2-methylpyrimidine => 4-Amino-2-methyl-5-(phosphooxymethyl)pyrimidine. ATP + 4-Amino-5-hydroxymethyl-2-methylpyrimidine <=> ADP + 4-Amino-2-methyl-5-(phosphooxymethyl)pyrimidine (R03471, EC 2.7.1.49). Catalysed by hydroxymethylpyrimidine/phosphomethylpyrimidine kinase: thiD.
3) 4-Amino-2-methyl-5-(phosphooxymethyl)pyrimidine => 4-Amino-5-hydroxymethyl-2-methylpyrimidine diphosphate. Reaction R04509 (thiD), as in step 7 of reaction sequence 1.
4) 4-Amino-5-hydroxymethyl-2-methylpyrimidine diphosphate + 4-Methyl-5-(2-phosphooxyethyl)thiazole => Thiamin monophosphate. 4-Amino-5-hydroxymethyl-2-methylpyrimidine diphosphate + 4-Methyl-5-(2-phosphooxyethyl)thiazole <=> Diphosphate + Thiamin monophosphate (R03223, EC 2.5.1.3). Catalysed by thiamine-phosphate pyrophosphorylase: HZ989_02400, HZ989_12470.

Further reactions
  Thiamin diphosphate => Thiamin triphosphate. Thiamin diphosphate + ADP <=> Thiamin triphosphate + AMP (R11319, EC 2.7.4.3). Catalysed by adenylate kinase: HZ989_06640.
  D-Glyceraldehyde 3-phosphate + Pyruvate => 1-Deoxy-D-xylulose 5-phosphate. Pyruvate + D-Glyceraldehyde 3-phosphate <=> 1-Deoxy-D-xylulose 5-phosphate + CO2 (R05636, EC 2.2.1.7). Catalysed by 1-deoxy-D-xylulose-5-phosphate synthase: HZ989_05885.
  [Enzyme]-cysteine + L-Cysteine => [Enzyme]-S-sulfanylcysteine. [Enzyme]-cysteine + L-Cysteine <=> [Enzyme]-S-sulfanylcysteine + L-Alanine (R07460, EC 2.8.1.7). Catalysed by cysteine desulfurase: HZ989_10420.

This pathway is Thiamine metabolism - Brevundimonas sp. AJA228-03.
KEGG pathway brea00730
Class: Metabolism > Metabolism of cofactors and vitamins
